MapMan bin: RNA processing > RNA modification > N6-threonylcarbamoylation > KEOPS/EKC threonylcarbamoyl-AMP synthase complex > component CGI121
Species: Oropetium thomaeum
Database: MapMan bin assignment (PLAZA 5.0)
Identifier: 16.5.2.2.3
Parent bin: RNA processing > RNA modification > N6-threonylcarbamoylation > KEOPS/EKC threonylcarbamoyl-AMP synthase complex

Genes assigned to this bin (1):
- Ot_Chr3_g07089
